MapMan bin: Cell cycle organisation > cytokinesis > preprophase microtubule organization > microtubule-based motor protein (Kinesin-14)
Species: Calamus simplicifolius
Database: MapMan bin assignment (PLAZA 5.0)
Identifier: 13.4.1.6
Parent bin: Cell cycle organisation > cytokinesis > preprophase microtubule organization

Genes assigned to this bin (2):
- CALSI_Maker00023112
- CALSI_Maker00032601
